Nitrate reduction (assimilation) in Streptomyces violaceus subsp. violarus

Class: Nitrogen metabolism. Proteins placed by automatic annotation (unreviewed entries).

Member: assimilatory sulfite reductase (ferredoxin) (EC 1.8.7.1). Genes: FHS41_003425 (A0A7W5F1U0)
  hydrogen sulfide + 6 oxidized [2Fe-2S]-[ferredoxin] + 3 H2O = sulfite + 6 reduced [2Fe-2S]-[ferredoxin] + 7 H(+) [RHEA:23132]
